Pathway: Other glycan degradation - Vulpes vulpes (red fox)
KEGG pathway vvp00511
Organism: Vulpes vulpes (red fox) (Eukaryotes > Animals > Mammals > Carnivora)
Genes are placed on KEGG's reference pathway by orthology. The organism may not use every step.
Class: Metabolism > Glycan biosynthesis and metabolism

[Genes]
* NEU1 (112913619): sialidase-1 isoform X1 [K01186; EC 3.2.1.18]
* MAN2C1 (112920285): alpha-mannosidase 2C1 [K01191; EC 3.2.1.24]
* MANBA (112908356): beta-mannosidase [K01192; EC 3.2.1.25]
* GBA1 (112918915): glucosylceramidase [K01201; EC 3.2.1.45]
* FUCA2 (112919487): plasma alpha-L-fucosidase [K01206; EC 3.2.1.51]
* FUCA1 (112930150): tissue alpha-L-fucosidase [K01206; EC 3.2.1.51]
* ENGASE (112920670): cytosolic endo-beta-N-acetylglucosaminidase [K01227; EC 3.2.1.96]
* AGA (112932860): N(4)-(beta-N-acetylglucosaminyl)-L-asparaginase [K01444; EC 3.5.1.26]
* GLB1 (112933238): beta-galactosidase [K12309; EC 3.2.1.23]
* MAN2B1 (112908075): lysosomal alpha-mannosidase isoform X1 [K12311; EC 3.2.1.24]
* 112922735: LOW QUALITY PROTEIN: epididymis-specific alpha-mannosidase-like [K12312; EC 3.2.1.24]
* MAN2B2 (112922741): epididymis-specific alpha-mannosidase-like [K12312; EC 3.2.1.24]
* NEU2 (112925490): sialidase-2 [K12357; EC 3.2.1.18]
* NEU3 (112928643): sialidase-3 isoform X1 [K12357; EC 3.2.1.18]
* HEXB (112908241): beta-hexosaminidase subunit beta [K12373; EC 3.2.1.52]
* HEXA (112934372): beta-hexosaminidase subunit alpha isoform X1 [K12373; EC 3.2.1.52]
* HEXD (112920922): hexosaminidase D [K14459; EC 3.2.1.52]
* GBA2 (112930841): non-lysosomal glucosylceramidase [K17108; EC 3.2.1.45]
